Organism: Yersinia canariae. Proteins placed by automatic annotation (unreviewed entries).

Sub-pathway: 5-aminolevulinate from L-glutamyl-tRNA(Glu)
Step 1 of 2: glutamyl-tRNA reductase (EC 1.2.1.70). Genes: hemA (F0T03_11940, A0A857F1F2)
  (S)-4-amino-5-oxopentanoate + tRNA(Glu) + NADP(+) = L-glutamyl-tRNA(Glu) + NADPH + H(+) [RHEA:12344]
Step 2 of 2: glutamate-1-semialdehyde 2,1-aminomutase (EC 5.4.3.8). Genes: hemL (F0T03_04245, A0A857EY70)
  (S)-4-amino-5-oxopentanoate = 5-aminolevulinate [RHEA:14265]

Sub-pathway: coproporphyrinogen-III from 5-aminolevulinate
Step 1 of 4: porphobilinogen synthase (EC 4.2.1.24). Genes: hemB (F0T03_01340, A0A857EU42)
  2 5-aminolevulinate = porphobilinogen + 2 H2O + H(+) [RHEA:24064]
Step 2 of 4: hydroxymethylbilane synthase (EC 2.5.1.61). Genes: hemC (F0T03_00970, A0A857ETA0)
  4 porphobilinogen + H2O = hydroxymethylbilane + 4 NH4(+) [RHEA:13185]
Step 3 of 4: uroporphyrinogen-III synthase (EC 4.2.1.75). Genes: hemD (F0T03_00965, A0A857EVX3)
  hydroxymethylbilane = uroporphyrinogen III + H2O [RHEA:18965]
Step 4 of 4: uroporphyrinogen decarboxylase (EC 4.1.1.37). Genes: hemE (F0T03_20075, A0A857F3Z4)
  uroporphyrinogen III + 4 H(+) = coproporphyrinogen III + 4 CO2 [RHEA:19865]

Sub-pathway: protoporphyrinogen-IX from coproporphyrinogen-III (AdoMet route)
Step 1 of 1: coproporphyrinogen dehydrogenase (EC 1.3.98.3). Genes: hemN (F0T03_00155, A0A857ESH1)
  coproporphyrinogen III + 2 S-adenosyl-L-methionine = protoporphyrinogen IX + 2 5'-deoxyadenosine + 2 L-methionine + 2 CO2 [RHEA:15425]

Sub-pathway: protoporphyrinogen-IX from coproporphyrinogen-III (O2 route)
Step 1 of 1: coproporphyrinogen oxidase (EC 1.3.3.3). Genes: hemF (F0T03_06240, A0A857EXU6)
  coproporphyrinogen III + O2 + 2 H(+) = protoporphyrinogen IX + 2 CO2 + 2 H2O [RHEA:18257]

Sub-pathway: protoporphyrin-IX from protoporphyrinogen-IX
Step 1 of 1: protoporphyrinogen IX dehydrogenase (quinone) (EC 1.3.5.3). Genes: hemG (F0T03_01385, A0A857ETK8)
  protoporphyrinogen IX + 3 a ubiquinone = protoporphyrin IX + 3 a ubiquinol [RHEA:63936]
  protoporphyrinogen IX + 3 a quinone = protoporphyrin IX + 3 a quinol [RHEA:65032]
  protoporphyrinogen IX + 3 a menaquinone = protoporphyrin IX + 3 a menaquinol [RHEA:27409]

Pathway: protoporphyrin-IX biosynthesis (porphyrin-containing compound metabolism) in Yersinia canariae.
